L-isoleucine biosynthesis in Psychrobacter piechaudii

Class: Amino-acid biosynthesis. Proteins placed by automatic annotation (unreviewed entries).

Sub-pathway: 2-oxobutanoate from L-threonine
Step 1 of 1: threonine ammonia-lyase (EC 4.3.1.19). Genes: ilvA (A1232T_01941, A0A1R4GX14)
  L-threonine = 2-oxobutanoate + NH4(+) [RHEA:22108]

Sub-pathway: L-isoleucine from 2-oxobutanoate
Step 1 of 4: acetolactate synthase (EC 2.2.1.6). Genes: ilvH (A1232T_01447, A0A1R4GV65), ilvI (A1232T_01446, A0A1R4GVV4)
  2 pyruvate + H(+) = (2S)-2-acetolactate + CO2 [RHEA:25249]
Step 2 of 4: ketol-acid reductoisomerase (NADP(+)) (EC 1.1.1.86); ketol-acid reductoisomerase [NAD(P)(+)] (EC 1.1.1.383). Genes: ilvC (A1232T_01448, A0A1R4GUN1)
  (2R)-2,3-dihydroxy-3-methylbutanoate + NADP(+) = (2S)-2-acetolactate + NADPH + H(+) [RHEA:22068]
  (2R,3R)-2,3-dihydroxy-3-methylpentanoate + NADP(+) = (S)-2-ethyl-2-hydroxy-3-oxobutanoate + NADPH + H(+) [RHEA:13493]
Step 3 of 4: dihydroxy-acid dehydratase (EC 4.2.1.9). Genes: ilvD (A1232T_02114, A0A1R4GXP7)
  (2R)-2,3-dihydroxy-3-methylbutanoate = 3-methyl-2-oxobutanoate + H2O [RHEA:24809]
  (2R,3R)-2,3-dihydroxy-3-methylpentanoate = (S)-3-methyl-2-oxopentanoate + H2O [RHEA:27694]
Step 4 of 4: branched-chain-amino-acid transaminase (EC 2.6.1.42). Genes: ilvE (A1232T_01834, A0A1R4GWX7)
  L-valine + 2-oxoglutarate = 3-methyl-2-oxobutanoate + L-glutamate [RHEA:24813]
  L-isoleucine + 2-oxoglutarate = (S)-3-methyl-2-oxopentanoate + L-glutamate [RHEA:24801]
  L-leucine + 2-oxoglutarate = 4-methyl-2-oxopentanoate + L-glutamate [RHEA:18321]
